# RNA biosynthesis > RNA polymerase III-dependent transcription > TFIIIf transcription factor heterodimer > small subunit

Organism: Tarenaya hassleriana
Source: MapMan bin assignment (PLAZA 5.0)

Genes assigned to this bin (1):
- THA.LOC104819797

Identifier: 15.4.6.1
Parent bin: RNA biosynthesis > RNA polymerase III-dependent transcription > TFIIIf transcription factor heterodimer
